EMBL GEMs Photobacterium marinum AK15: Sulfur metabolism
Organism: Photobacterium marinum AK15
3 reactions and 4 genes.
The model file names no subsystems; reactions are grouped by the subsystem or pathway that their identifiers have in BiGG, VMH, KEGG or MetaCyc, so a group may be only a fragment of its pathway.

1. FMNH2 dependent monooxygenase (FDMOtau)
   Reduced FMN + O2 + Taurine -> Aminoacetaldehyde + FMN + H+ + H2O + Sulfite  (cytosol)

2. Aminoacetaldehyde oxidation (ALDD31)
   Aminoacetaldehyde + H2O + NAD+ -> Glycine + 2 H+ + NADH  (cytosol)
   Genes: WP_007468287.1 or WP_007470345.1

3. Sulfite reductase (NADPH2) (SULRi), EC 1.8.1.2
   5 H+ + 3 NADPH + Sulfite -> 3 H2O + Hydrogen sulfide + 3 NADP+  (cytosol)
   Genes: WP_007470782.1 and WP_007470784.1